Organism: Lolium perenne
Source: MapMan bin assignment (PLAZA 5.0)

Genes assigned to this bin (3):
- V3.Lp_chr1_0G13722
- V3.Lp_chr4_0G29604
- V3.Lp_chr7_0.1G7678

MapMan bin: Multi-process regulation > TOR (Target Of Rapamycin) signalling > TOR kinase substrates > S6K-dependent protein translation regulator (MRF)
Identifier: 27.10.2.2
Parent bin: Multi-process regulation > TOR (Target Of Rapamycin) signalling > TOR kinase substrates
